Minicystis-rosea (paromita98/RECONSTRUCTION-OF-GENOME-SCALE-METABOLIC-MODEL), a genome-scale metabolic model of Minicystis rosea: subsystems with one or two reactions (part 3 of 5)

homoglutathione biosynthesis
- ATP + L-Glutamate + L-Cysteine → H+ + ADP + Phosphate + gamma-Glutamylcysteine in the cytosol. L-Glutamate:L-cysteine gamma-ligase (ADP-forming) (EC 6.3.2.2), encoded by NZ_CP016211_1_3162322_3161237.

L-cysteine biosynthesis VIII (Thermococcus kodakarensis)
- O-Acetyl-L-serine + H2S → Acetate + L-Cysteine in the cytosol. O3-acetyl-L-serine:hydrogen-sulfide 2-amino-2-carboxyethyltransferase (EC 2.5.1.47), encoded by NZ_CP016211_1_445820_444930 or NZ_CP016211_1_7557097_7556162 or NZ_CP016211_1_7750677_7749769 or NZ_CP016211_1_9797325_9798239.
- H+ + H2S + phosphoserine → Phosphate + L-Cysteine in the cytosol. O-phospho-L-serine:hydrogen-sulfide 2-amino-2-carboxyethyltransferase (EC 2.5.1.65), no gene assigned.

PWY3
- H2O + Cys-Gly → Glycine + L-Cysteine in the cytosol. L-cysteinylglycine dipeptidase (EC 3.4.11.1, 3.4.1.1), encoded by NZ_CP016211_1_14018046_14019419.
- H2O + R-S-Cysteinylglycine ⇌ H+ + Glycine + R-S-Alanine in the cytosol. rxn12003 (EC 3.4.11.1, 3.4.1.1), encoded by NZ_CP016211_1_14018046_14019419.

PWY-8120
- 2-Oxoglutarate + beta-Alanine ⇌ L-Glutamate + 3-Oxopropanoate in the cytosol. beta-alanine:2-oxoglutarate aminotransferase (EC 2.6.1.120), encoded by NZ_CP016211_1_12105393_12104104 or NZ_CP016211_1_9713560_9714822.
- H+ + NADPH + 3-Oxopropanoate → NADP + Hydracrylic acid in the cytosol. 3-hydroxypropionate:NADP+ oxidoreductase (EC 1.1.1.298), encoded by NZ_CP016211_1_5930545_5929964.

glycine biosynthesis I
- H2O + Glycine + 5-10-Methylenetetrahydrofolate ⇌ L-Serine + Tetrahydrofolate in the cytosol. 5,10-Methylenetetrahydrofolate:glycine hydroxymethyltransferase (EC 2.1.2.1), encoded by NZ_CP016211_1_8272502_8273758.
- L-Serine + H4MPT → H2O + Glycine + 5,10-Methylenetetrahydromethanopterin in the cytosol. 5,10-methylenetetrahydromethanopterin:glycine hydroxymethyltransferase (EC 2.1.2.1), encoded by NZ_CP016211_1_8272502_8273758. Closed in the default model.

photorespiration
- H2O + Glycine + 5-10-Methylenetetrahydrofolate ⇌ L-Serine + Tetrahydrofolate in the cytosol. 5,10-Methylenetetrahydrofolate:glycine hydroxymethyltransferase (EC 2.1.2.1), encoded by NZ_CP016211_1_8272502_8273758.
- L-Serine + H4MPT → H2O + Glycine + 5,10-Methylenetetrahydromethanopterin in the cytosol. 5,10-methylenetetrahydromethanopterin:glycine hydroxymethyltransferase (EC 2.1.2.1), encoded by NZ_CP016211_1_8272502_8273758. Closed in the default model.

photorespiration III
- H2O + Glycine + 5-10-Methylenetetrahydrofolate ⇌ L-Serine + Tetrahydrofolate in the cytosol. 5,10-Methylenetetrahydrofolate:glycine hydroxymethyltransferase (EC 2.1.2.1), encoded by NZ_CP016211_1_8272502_8273758.
- L-Serine + H4MPT → H2O + Glycine + 5,10-Methylenetetrahydromethanopterin in the cytosol. 5,10-methylenetetrahydromethanopterin:glycine hydroxymethyltransferase (EC 2.1.2.1), encoded by NZ_CP016211_1_8272502_8273758. Closed in the default model.

pyrimidine nucleobases salvage I
- PRPP + Uracil → H+ + PPi + UMP in the cytosol. UMP:diphosphate phospho-alpha-D-ribosyltransferase (EC 2.4.2.9), no gene assigned.

anthranilate degradation III (anaerobic)
- ATP + CoA + Anthranilate → AMP + PPi + Anthranilyl-CoA in the cytosol. Anthranilate:CoA ligase (AMP-forming) (EC 6.2.1.32), encoded by NZ_CP016211_1_3716692_3718239.
- ATP + CoA + N-Methylanthranilate → AMP + PPi + N-Methylanthraniloyl-CoA in the cytosol. N-Methylanthranilate:CoA ligase (AMP-forming) (EC 6.2.1.32), encoded by NZ_CP016211_1_3716692_3718239.

2-heptyl-3-hydroxy-4(1H)-quinolone biosynthesis
- ATP + CoA + Anthranilate → AMP + PPi + Anthranilyl-CoA in the cytosol. Anthranilate:CoA ligase (AMP-forming) (EC 6.2.1.32), encoded by NZ_CP016211_1_3716692_3718239.
- ATP + CoA + N-Methylanthranilate → AMP + PPi + N-Methylanthraniloyl-CoA in the cytosol. N-Methylanthranilate:CoA ligase (AMP-forming) (EC 6.2.1.32), encoded by NZ_CP016211_1_3716692_3718239.

aurachin RE biosynthesis
- ATP + CoA + Anthranilate → AMP + PPi + Anthranilyl-CoA in the cytosol. Anthranilate:CoA ligase (AMP-forming) (EC 6.2.1.32), encoded by NZ_CP016211_1_3716692_3718239.
- ATP + CoA + N-Methylanthranilate → AMP + PPi + N-Methylanthraniloyl-CoA in the cytosol. N-Methylanthranilate:CoA ligase (AMP-forming) (EC 6.2.1.32), encoded by NZ_CP016211_1_3716692_3718239.

aurachin A, B, C and D biosynthesis
- ATP + CoA + Anthranilate → AMP + PPi + Anthranilyl-CoA in the cytosol. Anthranilate:CoA ligase (AMP-forming) (EC 6.2.1.32), encoded by NZ_CP016211_1_3716692_3718239.
- ATP + CoA + N-Methylanthranilate → AMP + PPi + N-Methylanthraniloyl-CoA in the cytosol. N-Methylanthranilate:CoA ligase (AMP-forming) (EC 6.2.1.32), encoded by NZ_CP016211_1_3716692_3718239.

acridone alkaloid biosynthesis
- NH3 + Chorismate → Pyruvate + H+ + H2O + Anthranilate in the cytosol. chorismate pyruvate-lyase (amino-accepting; anthranilate-forming) (EC 4.1.3.27), encoded by NZ_CP016211_1_10957723_10956398 and NZ_CP016211_1_6057544_6056990.
- L-Glutamine + Chorismate → Pyruvate + H+ + L-Glutamate + Anthranilate in the cytosol. Chorismate pyruvate-lyase (amino-accepting) (EC 4.1.3.27), encoded by NZ_CP016211_1_10957723_10956398 and NZ_CP016211_1_6057544_6056990.

glycerol degradation II
- NAD + Glycerol ⇌ H+ + NADH + Glycerone in the cytosol. glycerol:NAD+ 2-oxidoreductase (EC 1.1.1.6), no gene assigned.
- ATP + Glycerone → H+ + ADP + Glycerone-phosphate in the cytosol. ATP:glycerone phosphotransferase (EC 2.7.1.29), encoded by NZ_CP016211_1_1879219_1877579.

prenylated FMNH2 biosynthesis
- Choline + ATP → H+ + ADP + Phosphocholine in the cytosol. ATP:choline phosphotransferase (EC 2.7.1.32), encoded by NZ_CP016211_1_4192927_4193790.

phosphatidylcholine resynthesis via glycerophosphocholine
- H2O + Glycerophosphocholine → H+ + Choline + Glycerol-3-phosphate in the cytosol. sn-Glycero-3-phosphocholine glycerophosphohydrolase (EC 3.1.4.46), no gene assigned.
- H2O + Glycerophosphoethanolamine → H+ + Aminoethanol + Glycerol-3-phosphate in the cytosol. sn-Glycero-3-phosphoethanolamine glycerophosphohydrolase (EC 3.1.4.46), no gene assigned.

phospholipid remodeling (phosphatidylethanolamine, yeast)
- H2O + Glycerophosphocholine → H+ + Choline + Glycerol-3-phosphate in the cytosol. sn-Glycero-3-phosphocholine glycerophosphohydrolase (EC 3.1.4.46), no gene assigned.
- H2O + Glycerophosphoethanolamine → H+ + Aminoethanol + Glycerol-3-phosphate in the cytosol. sn-Glycero-3-phosphoethanolamine glycerophosphohydrolase (EC 3.1.4.46), no gene assigned.

glycerol degradation V
- NAD + Glycerol ⇌ H+ + NADH + Glycerone in the cytosol. glycerol:NAD+ 2-oxidoreductase (EC 1.1.1.6), no gene assigned.

PRPP biosynthesis
- ATP + ribose-5-phosphate → H+ + AMP + PRPP in the cytosol. ATP:D-ribose-5-phosphate diphosphotransferase (EC 2.7.6.1), encoded by NZ_CP016211_1_12990371_12989451.
- ATP + alpha-D-Ribose 5-phosphate → H+ + AMP + PRPP in the cytosol. ATP:D-ribose-5-phosphate diphosphotransferase (EC 2.7.6.1), encoded by NZ_CP016211_1_12990371_12989451.

galactitol degradation
- ATP + D-Tagatose 6-phosphate → H+ + ADP + D-Tagatose 1,6-biphosphate in the cytosol. ATP:D-tagatose-6-phosphate 1-phosphotransferase (EC 2.7.1.11), encoded by NZ_CP016211_1_8790192_8789083.
- D-Tagatose 1,6-biphosphate ⇌ Glycerone-phosphate + Glyceraldehyde3-phosphate in the cytosol. D-tagatose 1,6-bisphosphate D-glyceraldehyde-3-phosphate-lyase (glycerone-phosphate-forming) (EC 4.1.2.40), no gene assigned.

D-tagatose degradation
- D-Tagatose 1,6-biphosphate ⇌ Glycerone-phosphate + Glyceraldehyde3-phosphate in the cytosol. D-tagatose 1,6-bisphosphate D-glyceraldehyde-3-phosphate-lyase (glycerone-phosphate-forming) (EC 4.1.2.40), no gene assigned.

pyrimidine ribonucleosides salvage III
- H2O + Uridine ⇌ Uracil + D-Ribose in the cytosol. Uridine ribohydrolase (EC 3.2.2.3), encoded by NZ_CP016211_1_10354344_10352638 or NZ_CP016211_1_10490179_10488458 or NZ_CP016211_1_12186073_12187845 or NZ_CP016211_1_12264255_12265820 or NZ_CP016211_1_456487_455006 or NZ_CP016211_1_9712462_9710978.
- H2O + Uridine ⇌ Uracil + beta-D-Ribofuranose in the cytosol. Uridine ribohydrolase (EC 3.2.2.3), encoded by NZ_CP016211_1_10354344_10352638 or NZ_CP016211_1_10490179_10488458 or NZ_CP016211_1_12186073_12187845 or NZ_CP016211_1_12264255_12265820 or NZ_CP016211_1_456487_455006 or NZ_CP016211_1_9712462_9710978.

canavanine biosynthesis
- ATP + Citrulline + L-Aspartate → 2 H+ + AMP + PPi + L-Argininosuccinate in the cytosol. L-Citrulline:L-aspartate ligase (AMP-forming) (EC 6.3.4.5), encoded by NZ_CP016211_1_334368_335564.
- L-Argininosuccinate ⇌ Fumarate + L-Arginine in the cytosol. 2-(Nomega-L-arginino)succinate arginine-lyase (fumarate-forming) (EC 4.3.2.1), encoded by NZ_CP016211_1_339049_340221.

lactose degradation III
- H2O + LACT → D-Glucose + Galactose in the cytosol. Lactose galactohydrolase (EC 3.2.1.23), encoded by NZ_CP016211_1_3885881_3887230.
- H2O + LACT → Galactose + ALPHA-D-GLUCOSE in the cytosol. Lactose galactohydrolase (EC 3.2.1.23), encoded by NZ_CP016211_1_3885881_3887230.

cannabinoid biosynthesis
- ATP + CoA + Butyrate → H+ + AMP + PPi + Butyryl-CoA in the cytosol. Butanoate:CoA ligase (AMP-forming) (EC 6.2.1.3), encoded by NZ_CP016211_1_3178765_3177107 or NZ_CP016211_1_8035428_8036978.

AC-BUT-COATRANS
- Acetate + Butyryl-CoA ⇌ Acetyl-CoA + Butyrate in the cytosol. Butanoyl-CoA:acetate CoA-transferase (EC 2.8.3.1, 2.8.3.8), encoded by NZ_CP016211_1_7473151_7472519 and NZ_CP016211_1_7473909_7473172.

aldoxime degradation
- H2O + Nicotinamide → NH3 + Niacin in the cytosol. Nicotinamide amidohydrolase (EC 3.5.1.19), no gene assigned.

sphingolipid biosynthesis (yeast)
- H+ + L-Serine + Palmitoyl-CoA → CO2 + CoA + 3-Dehydrosphinganine in the cytosol. Palmitoyl-CoA:L-serine C-palmitoyltransferase (decarboxylating) (EC 2.3.1.50), encoded by NZ_CP016211_1_6216158_6215067.
- NADP + Sphinganine ⇌ H+ + NADPH + 3-Dehydrosphinganine in the cytosol. Sphinganine:NADP+ 3-oxidoreductase (EC 1.1.1.102), no gene assigned.

4-hydroxybenzoate biosynthesis IV (plants)
- H2O + NAD + p-Hydroxybenzaldehyde ⇌ 2 H+ + NADH + 4-Hydroxybenzoate in the cytosol. 4-hydroxybenzaldehyde:NAD+ oxidoreductase (EC 1.2.1.28), encoded by NZ_CP016211_1_13020387_13018873 or NZ_CP016211_1_15517310_15515865 or NZ_CP016211_1_6107594_6108952 or NZ_CP016211_1_6728941_6727532.
- H2O + NAD + 3-Hydroxybenzaldehyde ⇌ 2 H+ + NADH + 3-Hydroxybenzoate in the cytosol. 3-hydroxybenzaldehyde:NAD+ oxidoreductase (EC 1.2.1.28), encoded by NZ_CP016211_1_13020387_13018873 or NZ_CP016211_1_15517310_15515865 or NZ_CP016211_1_6107594_6108952 or NZ_CP016211_1_6728941_6727532.

4-chlorobenzoate degradation
- H+ + O2 + NADPH + 4-Hydroxybenzoate → H2O + NADP + Protocatechuate in the cytosol. 4-hydroxybenzoate,NADPH:oxygen oxidoreductase (3-hydroxylating) (EC 1.14.13.2), encoded by NZ_CP016211_1_11726585_11727853 or NZ_CP016211_1_13284758_13286059.

4-methylphenol degradation to protocatechuate
- H+ + O2 + NADPH + 4-Hydroxybenzoate → H2O + NADP + Protocatechuate in the cytosol. 4-hydroxybenzoate,NADPH:oxygen oxidoreductase (3-hydroxylating) (EC 1.14.13.2), encoded by NZ_CP016211_1_11726585_11727853 or NZ_CP016211_1_13284758_13286059.

bisphenol A degradation
- H+ + O2 + NADPH + 4-Hydroxybenzoate → H2O + NADP + Protocatechuate in the cytosol. 4-hydroxybenzoate,NADPH:oxygen oxidoreductase (3-hydroxylating) (EC 1.14.13.2), encoded by NZ_CP016211_1_11726585_11727853 or NZ_CP016211_1_13284758_13286059.

polybrominated dihydroxylated diphenyl ethers biosynthesis
- Chorismate → Pyruvate + 4-Hydroxybenzoate in the cytosol. chorismate pyruvate-lyase (4-hydroxybenzoate-forming) (EC 4.1.3.40), no gene assigned.
- H+ + O2 + NADPH + 4-Hydroxybenzoate → H2O + NADP + Protocatechuate in the cytosol. 4-hydroxybenzoate,NADPH:oxygen oxidoreductase (3-hydroxylating) (EC 1.14.13.2), encoded by NZ_CP016211_1_11726585_11727853 or NZ_CP016211_1_13284758_13286059.

spongiadioxin C biosynthesis
- Chorismate → Pyruvate + 4-Hydroxybenzoate in the cytosol. chorismate pyruvate-lyase (4-hydroxybenzoate-forming) (EC 4.1.3.40), no gene assigned.
- H+ + O2 + NADPH + 4-Hydroxybenzoate → H2O + NADP + Protocatechuate in the cytosol. 4-hydroxybenzoate,NADPH:oxygen oxidoreductase (3-hydroxylating) (EC 1.14.13.2), encoded by NZ_CP016211_1_11726585_11727853 or NZ_CP016211_1_13284758_13286059.

phenol degradation II (anaerobic)
- ATP + CoA + 4-Hydroxybenzoate → AMP + PPi + 4-Hydroxybenzoyl-CoA in the cytosol. 4-Hydroxybenzoate:CoA ligase (AMP-forming) (EC 6.2.1.27), encoded by NZ_CP016211_1_3716692_3718239 or NZ_CP016211_1_8235766_8237379.

4-hydroxybenzoate biosynthesis II (bacteria)
- Chorismate → Pyruvate + 4-Hydroxybenzoate in the cytosol. chorismate pyruvate-lyase (4-hydroxybenzoate-forming) (EC 4.1.3.40), no gene assigned.

ubiquinol-8 biosynthesis (eukaryotic)
- Chorismate → Pyruvate + 4-Hydroxybenzoate in the cytosol. chorismate pyruvate-lyase (4-hydroxybenzoate-forming) (EC 4.1.3.40), no gene assigned.

tetrahydromethanopterin biosynthesis
- Chorismate → Pyruvate + 4-Hydroxybenzoate in the cytosol. chorismate pyruvate-lyase (4-hydroxybenzoate-forming) (EC 4.1.3.40), no gene assigned.
- Dihydroneopterin → Glycolaldehyde + 6-hydroxymethyl dihydropterin in the cytosol. 2-amino-4-hydroxy-6-(D-erythro-1,2,3-trihydroxypropyl)-7,8-dihydropteridine glycolaldehyde-lyase (EC 4.1.2.25), no gene assigned.

phenolphthiocerol biosynthesis
- Chorismate → Pyruvate + 4-Hydroxybenzoate in the cytosol. chorismate pyruvate-lyase (4-hydroxybenzoate-forming) (EC 4.1.3.40), no gene assigned.

p-HBAD biosynthesis
- Chorismate → Pyruvate + 4-Hydroxybenzoate in the cytosol. chorismate pyruvate-lyase (4-hydroxybenzoate-forming) (EC 4.1.3.40), no gene assigned.

polybrominated phenols biosynthesis
- Chorismate → Pyruvate + 4-Hydroxybenzoate in the cytosol. chorismate pyruvate-lyase (4-hydroxybenzoate-forming) (EC 4.1.3.40), no gene assigned.

CMP-2-keto-3-deoxy-D-glycero-D-galacto-nononate biosynthesis
- ATP + D-Mannose → H+ + ADP + D-mannose-6-phosphate in the cytosol. ATP:D-mannose 6-phosphotransferase (EC 2.7.1.7), no gene assigned.

nicotinate degradation III
- 2,3-Dimethylmalate ⇌ Pyruvate + Propionate in the cytosol. 2,3-Dimethylmalate pyruvate-lyase (EC 4.1.3.32), encoded by NZ_CP016211_1_1549120_1548266.

plastoquinol-9 biosynthesis I
- O2 + Phenylpyruvate → CO2 + 2-Hydroxyphenylacetate in the cytosol. Phenylpyruvate:oxygen oxidoreductase (hydroxylating,decarboxylating) (EC 1.13.11.27), encoded by NZ_CP016211_1_1553640_1552621.
- O2 + p-hydroxyphenylpyruvate → CO2 + Homogentisate in the cytosol. 4-Hydroxyphenylpyruvate:oxygen oxidoreductase (hydroxylating,decarboxylating) (EC 1.13.11.27), encoded by NZ_CP016211_1_1553640_1552621.

terrequinone A biosynthesis
- L-Tryptophan + Phenylpyruvate ⇌ Indolepyruvate + L-Phenylalanine in the cytosol. L-Tryptophan:phenylpyruvate aminotransferase (EC 2.6.1.28), no gene assigned.
- L-Phenylalanine + 4-methylthio 2-oxobutyrate ⇌ L-Methionine + Phenylpyruvate in the cytosol. methionine--phenylpyruvate transaminase (EC 2.6.1.28), no gene assigned.

UDP-alpha-D-galacturonate biosynthesis I (from UDP-D-glucuronate)
- UDPglucuronate ⇌ UDPgalacturonate in the cytosol. UDPglucuronate 4-epimerase (EC 5.1.3.6), encoded by NZ_CP016211_1_9782063_9781134.

L-ascorbate biosynthesis V (euglena, D-galacturonate pathway)
- UDPglucuronate ⇌ UDPgalacturonate in the cytosol. UDPglucuronate 4-epimerase (EC 5.1.3.6), encoded by NZ_CP016211_1_9782063_9781134.

L-citrulline degradation
- Carbamoylphosphate + Ornithine → H+ + Phosphate + Citrulline in the cytosol. Carbamoyl-phosphate:L-ornithine carbamoyltransferase (EC 2.1.3.3), no gene assigned.

S-methyl-5'-thioadenosine degradation II
- Phosphate + 5-Methylthioadenosine ⇌ Adenine + methylthioribose-1-phosphate in the cytosol. S-methyl-5'-thioadenosine:phosphate S-methyl-5-thio-alpha-D-ribosyl-transferase (EC 2.4.2.28), no gene assigned.
- Phosphate + 5'-Deoxyadenosine → Adenine + 5-Deoxyribose-1-phosphate in the cytosol. 5-deoxyadenosine phosphorylase (EC 2.4.2.28), no gene assigned.

benzoate degradation II (aerobic and anaerobic)
- ATP + CoA + Benzoate → H+ + AMP + PPi + Benzoyl-CoA in the cytosol. Benzoate:CoA ligase (AMP-forming) (EC 6.2.1.25), encoded by NZ_CP016211_1_3716692_3718239 or NZ_CP016211_1_8235760_8237376.

aminopropanol phosphate biosynthesis II
- NAD + L-Threonine → H+ + NADH + L-2-Amino-acetoacetate in the cytosol. L-Threonine:NAD+ oxidoreductase (EC 1.1.1.103), no gene assigned.

UDP-beta-L-arabinose biosynthesis I (from UDP-alpha-D-xylose)
- UDP-L-arabinose ⇌ UDP-xylose in the cytosol. UDP-L-arabinose 4-epimerase (EC 5.1.3.5), encoded by NZ_CP016211_1_6254071_6255042.

Rapoport-Luebering glycolytic shunt
- H2O + DPG → 2 H+ + 3-Phosphoglycerate + Phosphate in the cytosol. 2,3-bisphospho-D-glycerate 2-phosphohydrolase (EC 5.4.2.11, 3.1.3.13), encoded by NZ_CP016211_1_3157347_3156610.
- 2-Phospho-D-glycerate ⇌ 3-Phosphoglycerate in the cytosol. 2-Phospho-D-glycerate 2,3-phosphomutase (EC 5.4.2.11, 3.1.3.13), encoded by NZ_CP016211_1_3157347_3156610 or NZ_CP016211_1_8101560_8099986.

4-deoxy-L-threo-hex-4-enopyranuronate degradation
- NAD + 2-keto-3-deoxygluconate ⇌ H+ + NADH + 2,5-Diketo-3-deoxy-D-gluconate in the cytosol. 2-Dehydro-3-deoxy-D-gluconate:NAD+ 5-oxidoreductase (EC 1.1.1.125), encoded by NZ_CP016211_1_1556577_1555849.

3,6-anhydro-alpha-L-galactopyranose degradation
- NAD + 2-keto-3-deoxygluconate ⇌ H+ + NADH + 2,5-Diketo-3-deoxy-D-gluconate in the cytosol. 2-Dehydro-3-deoxy-D-gluconate:NAD+ 5-oxidoreductase (EC 1.1.1.125), encoded by NZ_CP016211_1_1556577_1555849.

2-deoxy-D-glucose 6-phosphate degradation
- NAD + 2-keto-3-deoxygluconate ⇌ H+ + NADH + 2,5-Diketo-3-deoxy-D-gluconate in the cytosol. 2-Dehydro-3-deoxy-D-gluconate:NAD+ 5-oxidoreductase (EC 1.1.1.125), encoded by NZ_CP016211_1_1556577_1555849.
- NAD + 2-Deoxy-D-gluconate ⇌ H+ + NADH + 3-Dehydro-2-deoxy-D-gluconate in the cytosol. 2-deoxy-D-gluconate 3-dehydrogenase (EC 1.1.1.125), encoded by NZ_CP016211_1_1556577_1555849.

methylamine degradation II
- L-Glutamate + Methanamine ⇌ NH3 + N-Methyl-L-glutamate in the cytosol. Methylamine:L-glutamate N-methyltransferase (EC 2.1.1.21), encoded by NZ_CP016211_1_12191322_12192662.
- H2O + N5-Methyl-L-glutamine → NH3 + N-Methyl-L-glutamate in the cytosol. N-methyl-L-glutamate synthase (EC 2.1.1.21), encoded by NZ_CP016211_1_12191322_12192662.

phthalate degradation (aerobic)
- H+ + 3,4-Dihydroxyphthalate → CO2 + Protocatechuate in the cytosol. 3,4-Dihydroxyphthalate carboxy-lyase (3,4-dihydroxybenzoate-forming) (EC 4.1.1.69), no gene assigned.

D-arabitol degradation
- ATP + D-Lyxulose → H+ + ADP + D-Xylulose5-phosphate in the cytosol. ATP:D-xylulose 5-phosphotransferase (EC 2.7.1.17), encoded by NZ_CP016211_1_10079146_10077662.

xylitol degradation
- NAD + Xylitol ⇌ H+ + NADH + D-Lyxulose in the cytosol. Xylitol:NAD+ 2-oxidoreductase (D-xylulose-forming) (EC 1.1.1.9), no gene assigned.
- ATP + D-Lyxulose → H+ + ADP + D-Xylulose5-phosphate in the cytosol. ATP:D-xylulose 5-phosphotransferase (EC 2.7.1.17), encoded by NZ_CP016211_1_10079146_10077662.

D-xylose degradation I
- ATP + D-Lyxulose → H+ + ADP + D-Xylulose5-phosphate in the cytosol. ATP:D-xylulose 5-phosphotransferase (EC 2.7.1.17), encoded by NZ_CP016211_1_10079146_10077662.

tetrahydrofolate salvage from 5,10-methenyltetrahydrofolate
- H2O + 5-10-Methenyltetrahydrofolate ⇌ H+ + 10-Formyltetrahydrofolate in the cytosol. 5,10-Methenyltetrahydrofolate 5-hydrolase(decyclizing) (EC 3.5.4.9), encoded by NZ_CP016211_1_5527996_5528826.
- 10-Formyltetrahydrofolate + GAR ⇌ H+ + Tetrahydrofolate + N-Formyl-GAR in the cytosol. 10-Formyltetrahydrofolate:5'-phosphoribosylglycinamide formyltransferase (EC 2.1.2.2), no gene assigned.

geranyl diphosphate biosynthesis
- Isopentenyldiphosphate + DMAPP ⇌ H+ + PPi + Geranyldiphosphate in the cytosol. Dimethylallyl-diphosphate:isopentenyl-diphosphate (EC 2.5.1.1), no gene assigned.

trans, trans-farnesyl diphosphate biosynthesis
- Isopentenyldiphosphate + DMAPP ⇌ H+ + PPi + Geranyldiphosphate in the cytosol. Dimethylallyl-diphosphate:isopentenyl-diphosphate (EC 2.5.1.1), no gene assigned.
- Isopentenyldiphosphate + Geranyldiphosphate → H+ + PPi + Farnesyldiphosphate in the cytosol. Geranyl-diphosphate:isopentenyl-diphosphate geranyltrans-transferase (EC 2.5.1.10), no gene assigned.

(3S)-linalool biosynthesis
- Isopentenyldiphosphate + DMAPP ⇌ H+ + PPi + Geranyldiphosphate in the cytosol. Dimethylallyl-diphosphate:isopentenyl-diphosphate (EC 2.5.1.1), no gene assigned.

linalool biosynthesis I
- Isopentenyldiphosphate + DMAPP ⇌ H+ + PPi + Geranyldiphosphate in the cytosol. Dimethylallyl-diphosphate:isopentenyl-diphosphate (EC 2.5.1.1), no gene assigned.

ipsdienol biosynthesis
- Isopentenyldiphosphate + DMAPP ⇌ H+ + PPi + Geranyldiphosphate in the cytosol. Dimethylallyl-diphosphate:isopentenyl-diphosphate (EC 2.5.1.1), no gene assigned.

viridicatumtoxin biosynthesis
- Isopentenyldiphosphate + DMAPP ⇌ H+ + PPi + Geranyldiphosphate in the cytosol. Dimethylallyl-diphosphate:isopentenyl-diphosphate (EC 2.5.1.1), no gene assigned.

(3R)-linalool biosynthesis
- Isopentenyldiphosphate + DMAPP ⇌ H+ + PPi + Geranyldiphosphate in the cytosol. Dimethylallyl-diphosphate:isopentenyl-diphosphate (EC 2.5.1.1), no gene assigned.

taurine biosynthesis I
- H+ + L-Cysteate → CO2 + Taurine in the cytosol. 3-Sulfo-L-alanine carboxy-lyase (taurine-forming) (EC 4.1.1.29), encoded by NZ_CP016211_1_11929296_11928118.

taurine degradation III
- 2-Oxoglutarate + Taurine → L-Glutamate + Sulfoacetaldehyde in the cytosol. Taurine:2-oxoglutarate aminotransferase (EC 2.6.1.55), encoded by NZ_CP016211_1_12105405_12104125.

vitamin B6 degradation
- O2 + Pyridoxol → H2O2 + Pyridoxal in the cytosol. Pyridoxine:oxygen oxidoreductase (deaminating) (EC 1.4.3.5), encoded by NZ_CP016211_1_9705630_9706211.

bacilysin biosynthesis
- Chorismate → Prephenate in the cytosol. Chorismate pyruvatemutase (EC 5.4.99.5), no gene assigned.

4-aminobenzoate biosynthesis
- L-Glutamine + Chorismate ⇌ L-Glutamate + ADC in the cytosol. chorismate:L-glutamine aminotransferase (EC 2.6.1.85, 6.3.5.8), encoded by NZ_CP016211_1_6057544_6056990.
- ADC → Pyruvate + H+ + ABEE in the cytosol. 4-amino-4-deoxychorismate pyruvate-lyase (EC 4.1.3.38), no gene assigned.

chloramphenicol biosynthesis
- L-Glutamine + Chorismate ⇌ L-Glutamate + ADC in the cytosol. chorismate:L-glutamine aminotransferase (EC 2.6.1.85, 6.3.5.8), encoded by NZ_CP016211_1_6057544_6056990.

3-dimethylallyl-4-hydroxybenzoate biosynthesis
- NAD + Prephenate → CO2 + NADH + p-hydroxyphenylpyruvate in the cytosol. Prephenate:NAD+ oxidoreductase(decarboxylating) (EC 1.3.1.12), no gene assigned.

L-carnitine biosynthesis
- H2O + NAD + D-Lactaldehyde → 2 H+ + NADH + D-Lactate in the cytosol. (R)-Lactaldehyde:NAD+ 2-oxidoreductase (EC 1.2.1.47), encoded by NZ_CP016211_1_13020387_13018873 or NZ_CP016211_1_14442815_14441388 or NZ_CP016211_1_15517310_15515874 or NZ_CP016211_1_2927564_2926212 or NZ_CP016211_1_3995196_3993784 or NZ_CP016211_1_6107579_6108919 or NZ_CP016211_1_6728941_6727532.
- H2O + NAD + 4-Trimethylammoniobutanal ⇌ 2 H+ + NADH + gamma-butyrobetaine in the cytosol. 4-Trimethylammoniobutanal:NAD+ 1-oxidoreductase (EC 1.2.1.3, 1.1.1.70), encoded by NZ_CP016211_1_13020387_13018873 or NZ_CP016211_1_14442815_14441388 or NZ_CP016211_1_15517310_15515874 or NZ_CP016211_1_2847230_2848525 or NZ_CP016211_1_3995196_3993784 or NZ_CP016211_1_6107579_6108919 or NZ_CP016211_1_6728941_6727532.

D-gluconate degradation
- ATP + GLCN → H+ + ADP + 6-Phospho-D-gluconate in the cytosol. ATP:D-Gluconate 6-phosphotransferase (EC 2.7.1.12), encoded by NZ_CP016211_1_10079146_10077629.

indole-3-acetate degradation II
- H+ + Benzoylformate → CO2 + Benzaldehyde in the cytosol. benzoylformate carboxy-lyase (benzaldehyde-forming) (EC 4.1.1.7), encoded by NZ_CP016211_1_77865_76303.
- H+ + 4-Hydroxybenzoylformate → CO2 + p-Hydroxybenzaldehyde in the cytosol. 4-Hydroxybenzoylformate carboxy-lyase (EC 4.1.1.7), encoded by NZ_CP016211_1_77865_76303.

3-dehydroquinate biosynthesis I
- H2O + Phosphoenolpyruvate + D-Erythrose4-phosphate → Phosphate + DAHP in the cytosol. Phosphoenolpyruvate:D-erythrose-4-phosphate C-(1-carboxyvinyl)transferase (phosphate hydrolysing, 2-carboxy-2-oxoethyl-forming) (EC 2.5.1.54, 4.1.2.15), encoded by NZ_CP016211_1_8592704_8591400.
- DAHP → Phosphate + 5-Dehydroquinate in the cytosol. 2-Dehydro-3-deoxy-D-arabino-heptonate 7-phosphate phosphate-lyase (cyclyzing) (EC 4.2.3.4, 4.6.1.3), encoded by NZ_CP016211_1_10561234_10562259.

D-glucuronate degradation I
- NADP + Xylitol ⇌ H+ + NADPH + L-Lyxulose in the cytosol. Xylitol:NADP+ 4-oxidoreductase (L-xylulose-forming) (EC 1.1.1.10), no gene assigned.

thiosulfate disproportionation IV (rhodanese)
- H2S2O3 + HCN → H+ + Sulfite + Thiocyanate in the cytosol. thiosulfate:cyanide sulfurtranserase (EC 2.8.1.1), no gene assigned.

scopoletin biosynthesis
- S-Adenosyl-L-methionine + Caffeoyl-CoA ⇌ H+ + S-Adenosyl-homocysteine + Feruloyl-CoA in the cytosol. S-Adenosyl-L-methionine:caffeoyl-CoA 3-O-methyltransferase (EC 2.1.1.104), encoded by NZ_CP016211_1_8701292_8700666.
- S-Adenosyl-L-methionine + 5-Hydroxyferuloyl-CoA ⇌ 2 H+ + S-Adenosyl-homocysteine + Sinapoyl-CoA in the cytosol. S-adenosyl-L-methionine:caffeoyl-CoA 3-O-methyltransferase (EC 2.1.1.104), encoded by NZ_CP016211_1_8701292_8700666.

ferrichrome A biosynthesis
- H2O + Acetyl-CoA + Acetoacetyl-CoA → H+ + CoA + HMG-CoA in the cytosol. acetyl-CoA:acetoacetyl-CoA C-acetyltransferase (thioester-hydrolysing, carboxymethyl-forming) (EC 2.3.3.10, 4.1.3.5), encoded by NZ_CP016211_1_9430695_9431765.
- HMG-CoA ⇌ H2O + 3-Methylglutaconyl-CoA in the cytosol. (S)-3-Hydroxy-3-methylglutaryl-CoA hydro-lyase (trans-3-methylglutaconyl-CoA-forming) (EC 4.2.1.18), no gene assigned.

L-arginine degradation VIII (arginine oxidase pathway)
- H2O + NAD + 4-Guanidinobutanal ⇌ 2 H+ + NADH + 4-Guanidinobutanoate in the cytosol. 4-Guanidinobutanal:NAD+ 1-oxidoreductase (EC 1.2.1.54), encoded by NZ_CP016211_1_13020387_13018873 or NZ_CP016211_1_6728941_6727532.
- H2O + 4-Guanidinobutanoate → Urea + GABA in the cytosol. 4-Guanidinobutanoate amidinohydrolase (EC 3.5.3.7), no gene assigned.

L-arginine degradation XI
- H2O + 4-Guanidinobutanoate → Urea + GABA in the cytosol. 4-Guanidinobutanoate amidinohydrolase (EC 3.5.3.7), no gene assigned.

L-arginine degradation IX (arginine:pyruvate transaminase pathway)
- H2O + NAD + 4-Guanidinobutanal ⇌ 2 H+ + NADH + 4-Guanidinobutanoate in the cytosol. 4-Guanidinobutanal:NAD+ 1-oxidoreductase (EC 1.2.1.54), encoded by NZ_CP016211_1_13020387_13018873 or NZ_CP016211_1_6728941_6727532.
- H2O + 4-Guanidinobutanoate → Urea + GABA in the cytosol. 4-Guanidinobutanoate amidinohydrolase (EC 3.5.3.7), no gene assigned.

L-arginine degradation XII
- H2O + 4-Guanidinobutanoate → Urea + GABA in the cytosol. 4-Guanidinobutanoate amidinohydrolase (EC 3.5.3.7), no gene assigned.

methyl phomopsenoate biosynthesis
- Isopentenyldiphosphate + Geranyldiphosphate → H+ + PPi + Farnesyldiphosphate in the cytosol. Geranyl-diphosphate:isopentenyl-diphosphate geranyltrans-transferase (EC 2.5.1.10), no gene assigned.
- Isopentenyldiphosphate + Farnesyldiphosphate → H+ + PPi + Geranylgeranyl diphosphate in the cytosol. trans,trans-Farnesyl-diphosphate:isopentenyl-diphosphate farnesyltranstransferase (EC 2.5.1.29), no gene assigned.

N-acetylglucosamine degradation I
- H2O + N-Acetyl-D-glucosamine 6-phosphate → Acetate + D-Glucosamine phosphate in the cytosol. N-Acetyl-D-glucosamine-6-phosphate amidohydrolase (EC 3.5.1.25, 3.5.1.80), no gene assigned.
- H2O + N-Acetyl-D-galactosamine 6-phosphate ⇌ Acetate + D-Galactosamine 6-phosphate in the cytosol. N-Acetyl-D-galactosamine 6-phosphate amidohydrolase (EC 3.5.1.25, 3.5.1.80), no gene assigned.

geranylgeranyl diphosphate biosynthesis
- Isopentenyldiphosphate + Farnesyldiphosphate → H+ + PPi + Geranylgeranyl diphosphate in the cytosol. trans,trans-Farnesyl-diphosphate:isopentenyl-diphosphate farnesyltranstransferase (EC 2.5.1.29), no gene assigned.

fusicoccin A biosynthesis
- Isopentenyldiphosphate + Farnesyldiphosphate → H+ + PPi + Geranylgeranyl diphosphate in the cytosol. trans,trans-Farnesyl-diphosphate:isopentenyl-diphosphate farnesyltranstransferase (EC 2.5.1.29), no gene assigned.

plaunotol biosynthesis
- Isopentenyldiphosphate + Farnesyldiphosphate → H+ + PPi + Geranylgeranyl diphosphate in the cytosol. trans,trans-Farnesyl-diphosphate:isopentenyl-diphosphate farnesyltranstransferase (EC 2.5.1.29), no gene assigned.

paspaline biosynthesis
- Isopentenyldiphosphate + Farnesyldiphosphate → H+ + PPi + Geranylgeranyl diphosphate in the cytosol. trans,trans-Farnesyl-diphosphate:isopentenyl-diphosphate farnesyltranstransferase (EC 2.5.1.29), no gene assigned.

brassicicene C biosynthesis
- Isopentenyldiphosphate + Farnesyldiphosphate → H+ + PPi + Geranylgeranyl diphosphate in the cytosol. trans,trans-Farnesyl-diphosphate:isopentenyl-diphosphate farnesyltranstransferase (EC 2.5.1.29), no gene assigned.

ophiobolin F biosynthesis
- Isopentenyldiphosphate + Farnesyldiphosphate → H+ + PPi + Geranylgeranyl diphosphate in the cytosol. trans,trans-Farnesyl-diphosphate:isopentenyl-diphosphate farnesyltranstransferase (EC 2.5.1.29), no gene assigned.

ferulate degradation
- ATP + CoA + Ferulate → H+ + AMP + PPi + Feruloyl-CoA in the cytosol. Ferulate:CoA ligase (AMP-forming) (EC 6.2.1.12), encoded by NZ_CP016211_1_13304001_13305551 or NZ_CP016211_1_4373717_4372296 or NZ_CP016211_1_5282136_5280625 or NZ_CP016211_1_5548395_5550164 or NZ_CP016211_1_8035431_8036960.

methylglyoxal degradation II
- H+ + NADPH + 2-Oxopropanal → NADP + L-Lactaldehyde in the cytosol. (S)-Lactaldehyde:NADP+ oxidoreductase (EC 1.1.1.283), no gene assigned.

fucose degradation
- L-Fuculose1-phosphate ⇌ Glycerone-phosphate + L-Lactaldehyde in the cytosol. L-Fuculose-1-phosphate lactaldehyde-lyase (EC 4.1.2.17), encoded by NZ_CP016211_1_1801476_1802174.

L-lysine degradation III
- 2-Oxoglutarate + 5-Aminopentanoate ⇌ L-Glutamate + 5-Oxopentanoate in the cytosol. 5-Aminopentanoate:2-oxoglutarate aminotransferase (EC 2.6.1.48), encoded by NZ_CP016211_1_14441037_14440060 or NZ_CP016211_1_9713665_9714825.
- H2O + NAD + 5-Oxopentanoate ⇌ 2 H+ + NADH + Glutarate in the cytosol. glutarate-semialdehyde:NAD+ oxidoreductase (EC 1.2.1.20), encoded by NZ_CP016211_1_13020387_13018873 or NZ_CP016211_1_14442815_14441388 or NZ_CP016211_1_15299171_15297720 or NZ_CP016211_1_15517280_15515829 or NZ_CP016211_1_2927621_2926167 or NZ_CP016211_1_3965254_3966495 or NZ_CP016211_1_6107576_6108904 or NZ_CP016211_1_6728953_6727523.

DIBOA-glucoside biosynthesis
- Indoleglycerol phosphate ⇌ indol + Glyceraldehyde3-phosphate in the cytosol. (1S,2R)-1-C-(indol-3-yl)glycerol 3-phosphate D-glyceraldehyde-3-phosphate-lyase (EC 4.2.1.20), encoded by NZ_CP016211_1_14811368_14810178.
- H+ + O2 + NADPH + indol → H2O + NADP + Indolin-2-one in the cytosol. indole,NADPH:oxygen oxidoreductase (2-hydroxylating) (EC 1.14.14.153, 1.14.13.137), encoded by NZ_CP016211_1_12853161_12851911.

(S,S)-butanediol degradation
- NAD + (S,S)-2,3-Butanediol ⇌ H+ + NADH + ACTN in the cytosol. (S,S)-Butane-2,3-diol:NAD+ oxidoreductase (EC 1.1.1.76), no gene assigned.

(S,S)-butanediol biosynthesis
- NAD + (S,S)-2,3-Butanediol ⇌ H+ + NADH + ACTN in the cytosol. (S,S)-Butane-2,3-diol:NAD+ oxidoreductase (EC 1.1.1.76), no gene assigned.